L-lysine biosynthesis via DAP pathway in Halanaeroarchaeum sulfurireducens

Class: Amino-acid biosynthesis. Proteins placed by automatic annotation (unreviewed entries).

Sub-pathway: (S)-tetrahydrodipicolinate from L-aspartate
Step 1 of 4: aspartate kinase (EC 2.7.2.4). Genes: lysC1 (HLASF_0007, A0A0F7P748)
  L-aspartate + ATP = 4-phospho-L-aspartate + ADP [RHEA:23776]
Step 3 of 4: 4-hydroxy-tetrahydrodipicolinate synthase (EC 4.3.3.7). Genes: dapA (HLASF_0718, A0A0F7PC73)
  L-aspartate 4-semialdehyde + pyruvate = (2S,4S)-4-hydroxy-2,3,4,5-tetrahydrodipicolinate + H2O + H(+) [RHEA:34171]
Step 4 of 4: 4-hydroxy-tetrahydrodipicolinate reductase (EC 1.17.1.8). Genes: dapB (HLASF_0717, A0A0F7PD18)
  (S)-2,3,4,5-tetrahydrodipicolinate + NAD(+) + H2O = (2S,4S)-4-hydroxy-2,3,4,5-tetrahydrodipicolinate + NADH + H(+) [RHEA:35323]
  (S)-2,3,4,5-tetrahydrodipicolinate + NADP(+) + H2O = (2S,4S)-4-hydroxy-2,3,4,5-tetrahydrodipicolinate + NADPH + H(+) [RHEA:35331]

Sub-pathway: DL-2,6-diaminopimelate from LL-2,6-diaminopimelate
Step 1 of 1: diaminopimelate epimerase (EC 5.1.1.7). Genes: dapF (HLASF_0714, A0A0F7PAP9)
  (2S,6S)-2,6-diaminopimelate = meso-2,6-diaminopimelate [RHEA:15393]

Sub-pathway: L-lysine from DL-2,6-diaminopimelate
Step 1 of 1: diaminopimelate decarboxylase (EC 4.1.1.20). Genes: lysA (HLASF_0715, A0A0F7P7U2)
  meso-2,6-diaminopimelate + H(+) = L-lysine + CO2 [RHEA:15101]
